Transferases: transferring one-carbon groups (EC 2.1) in the metabolic network rhea_AQUAE of Aquifex aeolicus (strain VF5)

- ornithine carbamoyltransferase: carbamoyl phosphate + L-ornithine <=> H(+) + L-citrulline + phosphate [generic compartment 1]. Genes: aq_1711. EC 2.1.3.3
- 5-methyltetrahydropteroyltriglutamate--homocysteine S-methyltransferase: tetrahydropteroyltri-L-glutamate + L-methionine <=> L-homocysteine + 5-methyltetrahydropteroyltri-L-glutamate [generic compartment 1]. Genes: aq_1710. EC 2.1.1.14
- methylenetetrahydrofolate--tRNA-(uracil(54)-C(5))-methyltransferase [NAD(P)H-oxidizing]: 5-methyluridine(54) in tRNA + (6S)-5,6,7,8-tetrahydrofolate + NAD(+) <=> uridine(54) in tRNA + NADH + (6R)-5,10-methylene-5,6,7,8-tetrahydrofolate [generic compartment 1]. Genes: aq_691. EC 2.1.1.74
- aminomethyltransferase: N(6)-[(R)-dihydrolipoyl]-L-lysyl-[protein] + (6R)-5,10-methylene-5,6,7,8-tetrahydrofolate + NH4(+) <=> N(6)-[(R)-S(8)-aminomethyldihydrolipoyl]-L-lysyl-[protein] + (6S)-5,6,7,8-tetrahydrofolate [generic compartment 1]. Genes: aq_1458. EC 2.1.2.10
- 16S rRNA (adenine(1518)-N(6)/adenine(1519)-N(6))-dimethyltransferase: adenosine(1518)/adenosine(1519) in 16S rRNA + 4 S-adenosyl-L-methionine <=> N(6)-dimethyladenosine(1518)/N(6)-dimethyladenosine(1519) in 16S rRNA + 4 S-adenosyl-L-homocysteine [generic compartment 1]. Genes: aq_1816. EC 2.1.1.182
- tRNA (guanosine(18)-2'-O)-methyltransferase: guanosine(18) in tRNA + S-adenosyl-L-methionine <=> 2'-O-methylguanosine(18) in tRNA + S-adenosyl-L-homocysteine [generic compartment 1]. Genes: aq_1661. EC 2.1.1.34
- methionyl-tRNA formyltransferase: N-formyl-L-methionyl-tRNA(fMet) + (6S)-5,6,7,8-tetrahydrofolate <=> L-methionyl-tRNA(fMet) + (6R)-10-formyltetrahydrofolate [generic compartment 1]. Genes: aq_2131. EC 2.1.2.9
- tRNA (guanine(37)-N(1))-methyltransferase: guanosine(37) in tRNA + S-adenosyl-L-methionine <=> N(1)-methylguanosine(37) in tRNA + S-adenosyl-L-homocysteine [generic compartment 1]. Genes: aq_1489. EC 2.1.1.228
- tRNA (guanine(46)-N(7))-methyltransferase: N(7)-methylguanosine(46) in tRNA + S-adenosyl-L-homocysteine <=> guanosine(46) in tRNA + S-adenosyl-L-methionine [generic compartment 1]. Genes: aq_065. EC 2.1.1.33
- peptide chain release factor N(5)-glutamine methyltransferase: L-glutaminyl-[peptide chain release factor] + S-adenosyl-L-methionine <=> N(5)-methyl-L-glutaminyl-[peptide chain release factor] + S-adenosyl-L-homocysteine [generic compartment 1]. Genes: aq_099. EC 2.1.1.297
- 23S rRNA (adenine(2503)-C(2))-methyltransferase: 2 oxidized [2Fe-2S]-[ferredoxin] + 2-methyladenosine(2503) in 23S rRNA + S-adenosyl-L-homocysteine + 5'-deoxyadenosine + L-methionine <=> 2 reduced [2Fe-2S]-[ferredoxin] + adenosine(2503) in 23S rRNA + 2 S-adenosyl-L-methionine [generic compartment 1]. Genes: aq_416. EC 2.1.1.192
- 16S rRNA (uracil(1498)-N(3))-methyltransferase: N(3)-methyluridine(1498) in 16S rRNA + S-adenosyl-L-homocysteine <=> uridine(1498) in 16S rRNA + S-adenosyl-L-methionine [generic compartment 1]. Genes: aq_165. EC 2.1.1.193
- 16S rRNA (cytosine(1402)-N(4))-methyltransferase: cytidine(1402) in 16S rRNA + S-adenosyl-L-methionine <=> N(4)-methylcytidine(1402) in 16S rRNA + S-adenosyl-L-homocysteine [generic compartment 1]. Genes: aq_1875. EC 2.1.1.199
- tRNA (guanine(26)-N(2)/guanine(27)-N(2))-dimethyltransferase: guanosine(26)/guanosine(27) in tRNA + 4 S-adenosyl-L-methionine <=> N(2)-dimethylguanosine(26)/N(2)-dimethylguanosine(27) in tRNA + 4 S-adenosyl-L-homocysteine [generic compartment 1]. Genes: aq_841. EC 2.1.1.215
- 23S rRNA (adenine(2503)-C(2))-methyltransferase: 2 oxidized [2Fe-2S]-[ferredoxin] + 2-methyladenosine(37) in tRNA + S-adenosyl-L-homocysteine + 5'-deoxyadenosine + L-methionine <=> 2 reduced [2Fe-2S]-[ferredoxin] + adenosine(37) in tRNA + 2 S-adenosyl-L-methionine [generic compartment 1]. Genes: aq_416. EC 2.1.1.192
- acetyl-CoA carboxytransferase: N(6)-biotinyl-L-lysyl-[protein] + malonyl-CoA <=> N(6)-carboxybiotinyl-L-lysyl-[protein] + acetyl-CoA [generic compartment 1]. Genes: accA. EC 2.1.3.15
- methylenetetrahydrofolate--tRNA-(uracil(54)-C(5))-methyltransferase [NAD(P)H-oxidizing]: 5-methyluridine(54) in tRNA + (6S)-5,6,7,8-tetrahydrofolate + NADP(+) <=> uridine(54) in tRNA + (6R)-5,10-methylene-5,6,7,8-tetrahydrofolate + NADPH [generic compartment 1]. Genes: aq_691. EC 2.1.1.74
- glycine hydroxymethyltransferase: (6S)-5,6,7,8-tetrahydrofolate + L-serine <=> (6R)-5,10-methylene-5,6,7,8-tetrahydrofolate + glycine + H2O [generic compartment 1]. Genes: aq_479. EC 2.1.2.1
- 3-methyl-2-oxobutanoate hydroxymethyltransferase: (6S)-5,6,7,8-tetrahydrofolate + 2-dehydropantoate <=> (6R)-5,10-methylene-5,6,7,8-tetrahydrofolate + 3-methyl-2-oxobutanoate + H2O [generic compartment 1]. Genes: aq_1973. EC 2.1.2.11
- thymidylate synthase (FAD): (6S)-5,6,7,8-tetrahydrofolate + NADP(+) + dTMP <=> (6R)-5,10-methylene-5,6,7,8-tetrahydrofolate + NADPH + H(+) + dUMP [generic compartment 1]. Genes: aq_640. EC 2.1.1.148
- phosphoribosylaminoimidazolecarboxamide formyltransferase: 5-amino-1-(5-phospho-beta-D-ribosyl)imidazole-4-carboxamide + (6R)-10-formyltetrahydrofolate <=> (6S)-5,6,7,8-tetrahydrofolate + 5-formamido-1-(5-phospho-D-ribosyl)imidazole-4-carboxamide [generic compartment 1]. Genes: aq_1963. EC 2.1.2.3
- aspartate carbamoyltransferase: L-aspartate + carbamoyl phosphate <=> N-carbamoyl-L-aspartate + H(+) + phosphate [generic compartment 1]. Genes: aq_409. EC 2.1.3.2
